Cofactor and Prosthetic Group Biosynthesis in Celeribacter indicus P73
Subsystem of EMBL GEMs Celeribacter indicus P73, a genome-scale metabolic model of Celeribacter indicus P73. It holds 145 reactions and 124 genes.
The model file names no subsystems; reactions are grouped by the subsystem or pathway that their identifiers have in BiGG, VMH, KEGG or MetaCyc, so a group may be only a fragment of its pathway.

1. 4-amino-4-deoxychorismate synthase (ADCS), EC 2.6.1.85
   Chorismate + L-Glutamine -> 4-amino-4-deoxychorismate + L-Glutamate  (cytosol)
   Genes: WP_043868932.1

2. 4-aminobenzoate synthase (ADCL), EC 4.1.3.38
   4-amino-4-deoxychorismate -> 4-Aminobenzoate + H+ + Pyruvate  (cytosol)
   Genes: WP_043868932.1 or WP_043869282.1

3. Dihydropteroate synthase (DHPS2), EC 2.5.1.15
   4-Aminobenzoate + 6-hydroxymethyl-dihydropterin pyrophosphate -> Dihydropteroate + Diphosphate  (cytosol)
   Genes: WP_043871907.1

4. Dihydrofolate synthase (DHFS), EC 6.3.2.17
   ATP + Dihydropteroate + L-Glutamate -> ADP + 7,8-Dihydrofolate + H+ + Phosphate  (cytosol)
   Genes: WP_043868348.1

5. Dihydrofolate reductase (DHFR), EC 1.5.1.3
   7,8-Dihydrofolate + H+ + NADPH <-> NADP+ + 5,6,7,8-Tetrahydrofolate  (cytosol)
   Genes: WP_043870621.1

6. 1-deoxy-D-xylulose 5-phosphate synthase (DXPS), EC 2.2.1.7
   Glyceraldehyde 3-phosphate + H+ + Pyruvate -> CO2 + 1-deoxy-D-xylulose 5-phosphate  (cytosol)
   Genes: WP_043868160.1

7. 1-deoxy-D-xylulose reductoisomerase (DXPRIi), EC 1.1.1.267
   1-deoxy-D-xylulose 5-phosphate + H+ + NADPH -> 2-C-methyl-D-erythritol 4-phosphate + NADP+  (cytosol)
   Genes: WP_043869928.1

8. 2-C-methyl-D-erythritol 4-phosphate cytidylyltransferase (MEPCT), EC 2.7.7.60
   2-C-methyl-D-erythritol 4-phosphate + CTP + H+ -> 4-(cytidine 5'-diphospho)-2-C-methyl-D-erythritol + Diphosphate  (cytosol)

9. 4-(cytidine 5'-diphospho)-2-C-methyl-D-erythritol kinase (CDPMEK), EC 2.7.1.148
   4-(cytidine 5'-diphospho)-2-C-methyl-D-erythritol + ATP -> 2-phospho-4-(cytidine 5'-diphospho)-2-C-methyl-D-erythritol + ADP + H+  (cytosol)
   Genes: WP_043871157.1

10. 2-C-methyl-D-erythritol 2,4-cyclodiphosphate synthase (MECDPS), EC 4.6.1.12
   2-phospho-4-(cytidine 5'-diphospho)-2-C-methyl-D-erythritol -> 2-C-methyl-D-erythritol 2,4-cyclodiphosphate + CMP  (cytosol)
   Genes: WP_043869631.1

11. 2C-methyl-D-erythritol 2,4 cyclodiphosphate dehydratase (MECDPDH2)
   2-C-methyl-D-erythritol 2,4-cyclodiphosphate + NADH -> 1-hydroxy-2-methyl-2-(E)-butenyl 4-diphosphate + H2O + NAD+  (cytosol)
   Genes: WP_043870094.1 or WP_043870140.1

12. 1-hydroxy-2-methyl-2-(E)-butenyl 4-diphosphate reductase (dmpp) (DMPPS), EC 1.17.1.2
   H+ + 1-hydroxy-2-methyl-2-(E)-butenyl 4-diphosphate + NADH -> Dimethylallyl diphosphate + H2O + NAD+  (cytosol)
   Genes: WP_043868401.1 or WP_043869004.1

13. Dimethylallyltranstransferase (DMATT), EC 2.5.1.1
   Dimethylallyl diphosphate + Isopentenyl diphosphate -> Geranyl diphosphate + Diphosphate  (cytosol)
   Genes: WP_043871156.1 or WP_082033091.1

14. Geranyltranstransferase (GRTT), EC 2.5.1.10
   Geranyl diphosphate + Isopentenyl diphosphate -> Farnesyl diphosphate + Diphosphate  (cytosol)
   Genes: WP_043871156.1 or WP_082033091.1

15. Heme O synthase (HEMEOS), EC 2.5.1.-
   Farnesyl diphosphate + H2O + Protoheme -> Heme O + Diphosphate  (cytosol)
   Genes: WP_043868921.1

16. Octaprenyl pyrophosphate synthase (OCTDPS), EC 2.5.1.90
   Farnesyl diphosphate + 5 Isopentenyl diphosphate -> All-trans-Octaprenyl diphosphate + 5 Diphosphate  (cytosol)
   Genes: WP_043871156.1

17. 1,4-dihydroxy-2-naphthoate octaprenyltransferase (DHNAOT)
   1,4-Dihydroxy-2-naphthoate + All-trans-Octaprenyl diphosphate -> 2-Demethylmenaquinone 8 + CO2 + H+ + Diphosphate  (cytosol)

18. S-adenosylmethione:2-demethylmenaquinone methyltransferase (AMMQT8_2)
   2-Demethylmenaquinone 8 + S-Adenosyl-L-methionine -> S-Adenosyl-L-homocysteine + H+ + Menaquinone 8  (cytosol)
   Genes: WP_043869270.1 or WP_043871250.1

19. L-aspartate oxidase (ASPO4)
   L-Aspartate + Menaquinone 8 -> H+ + Iminoaspartate + Menaquinol 8  (cytosol)
   Genes: WP_043868867.1

20. Quinolinate synthase (QULNS), EC 2.5.1.72
   Dihydroxyacetone phosphate + Iminoaspartate -> 2 H2O + Phosphate + Quinolinate  (cytosol)
   Genes: WP_043868866.1

21. Nicotinate-nucleotide diphosphorylase (carboxylating) (NNDPR), EC 2.4.2.19
   2 H+ + 5-Phospho-alpha-D-ribose 1-diphosphate + Quinolinate -> CO2 + Nicotinate D-ribonucleotide + Diphosphate  (cytosol)
   Genes: WP_043870192.1

22. Hydroxybenzoate octaprenyltransferase (HBZOPT), EC 2.5.1.39
   4-Hydroxybenzoate + All-trans-Octaprenyl diphosphate -> 3-Octaprenyl-4-hydroxybenzoate + Diphosphate  (cytosol)

23. Octaprenyl-hydroxybenzoate decarboxylase (OPHBDC), EC 4.1.1.98
   3-Octaprenyl-4-hydroxybenzoate + H+ -> 2-Octaprenylphenol + CO2  (cytosol)
   Genes: WP_043868210.1 or WP_043868211.1 or (WP_043868210.1 and WP_043868211.1)

24. 2-Octaprenylphenol hydroxylase (OPHHX)
   2-Octaprenylphenol + 0.5 O2 -> 2-Octaprenyl-6-hydroxyphenol  (cytosol)
   Genes: WP_043871249.1

25. Undecaprenyl diphosphate synthase (UDCPDPS), EC 2.5.1, 2.5.1.31, 2.5.1.
   Farnesyl diphosphate + 8 Isopentenyl diphosphate -> 8 Diphosphate + Undecaprenyl diphosphate  (cytosol)
   Genes: WP_043869929.1

26. 1-hydroxy-2-methyl-2-(E)-butenyl 4-diphosphate reductase (ipdp) (IPDPS), EC 1.17.1.2
   H+ + 1-hydroxy-2-methyl-2-(E)-butenyl 4-diphosphate + NADH -> H2O + Isopentenyl diphosphate + NAD+  (cytosol)
   Genes: WP_043868401.1 or WP_043869004.1

27. Pyridoxine 5'-phosphate synthase (PDX5PS)
   1-deoxy-D-xylulose 5-phosphate + NAD+ + O-Phospho-4-hydroxy-L-threonine -> CO2 + H+ + 2 H2O + NADH + Pyridoxine 5'-phosphate + Phosphate  (cytosol)
   Genes: WP_043868406.1 and WP_043869961.1

28. Pyridoxine 5'-phosphate oxidase (PDX5POi), EC 1.4.3.5
   O2 + Pyridoxine 5'-phosphate -> Hydrogen peroxide + Pyridoxal 5'-phosphate  (cytosol)
   Genes: WP_043870202.1

29. D-alanine transaminase (ALATA_D2)
   D-Alanine + Pyridoxal 5'-phosphate -> Pyridoxamine 5'-phosphate + Pyruvate  (cytosol)
   Genes: WP_043868638.1

30. Hypothetical enyme (HYPOE), EC 3.1.3.74
   H2O + Pyridoxamine 5'-phosphate -> Phosphate + Pyridoxamine  (cytosol)

31. Pyridoxamine kinase (PYDAMK), EC 2.7.1.35
   ATP + Pyridoxamine -> ADP + H+ + Pyridoxamine 5'-phosphate  (cytosol)
   Genes: WP_043870082.1

32. Pyridoxamine 5'-phosphate oxidase (PYAM5PO), EC 1.4.3.5
   H2O + O2 + Pyridoxamine 5'-phosphate -> Hydrogen peroxide + Ammonium + Pyridoxal 5'-phosphate  (cytosol)
   Genes: WP_043870202.1

33. Alanine transaminase (ALATA_L2)
   L-Alanine + Pyridoxal 5'-phosphate -> Pyridoxamine 5'-phosphate + Pyruvate  (cytosol)
   Genes: WP_043868638.1

34. Pyridoxal 5-phosphate phosphatase (PYDXPP), EC 3.1.3.74
   H2O + Pyridoxal 5'-phosphate -> Phosphate + Pyridoxal  (cytosol)
   Genes: WP_043870082.1

35. Pyridoxal kinase (PYDXK), EC 2.7.1.35
   ATP + Pyridoxal -> ADP + H+ + Pyridoxal 5'-phosphate  (cytosol)
   Genes: WP_043870082.1

36. Pyridoxine 5-phosphate phosphatase (PDXPP), EC 3.1.3.74
   H2O + Pyridoxine 5'-phosphate -> Phosphate + Pyridoxine  (cytosol)
   Genes: WP_043870082.1

37. Pyridoxine kinase (PYDXNK), EC 2.7.1.35
   ATP + Pyridoxine -> ADP + H+ + Pyridoxine 5'-phosphate  (cytosol)
   Genes: WP_043870082.1

38. Thiazole phosphate synthesis (THZPSN)
   ATP + L-Cysteine + 1-deoxy-D-xylulose 5-phosphate + L-Tyrosine -> 4-Methyl-5-(2-phosphoethyl)-thiazole + L-Alanine + AMP + CO2 + H+ + H2O + Diphosphate + 4-Hydroxy-benzyl alcohol  (cytosol)
   Genes: WP_043868510.1

39. Thiamine-phosphate diphosphorylase (TMPPP), EC 2.5.1.3
   2-Methyl-4-amino-5-hydroxymethylpyrimidine diphosphate + 4-Methyl-5-(2-phosphoethyl)-thiazole + H+ -> Diphosphate + Thiamin monophosphate  (cytosol)
   Genes: WP_043868511.1 or WP_043869686.1

40. Thiamine-phosphate kinase (TMPK), EC 2.7.4.16
   ATP + Thiamin monophosphate -> ADP + Thiamine diphosphate  (cytosol)

41. Thiamin pyrophosphatase (TDP), EC 3.6.1.15
   H2O + Thiamine diphosphate -> H+ + Phosphate + Thiamin monophosphate  (cytosol)
   Genes: WP_043869234.1

42. Acidphosphatase (THMDP), EC 3.1.3.2
   2 H2O + Thiamine diphosphate -> H+ + 2 Phosphate + Thiamin  (cytosol)

43. Gamma-glutamylcysteine synthetase (GLUCYS), EC 6.3.2.2
   ATP + L-Cysteine + L-Glutamate -> ADP + Gamma-L-Glutamyl-L-cysteine + H+ + Phosphate  (cytosol)

44. Glutathione synthetase (GTHS), EC 6.3.2.3
   ATP + Gamma-L-Glutamyl-L-cysteine + Glycine -> ADP + Reduced glutathione + H+ + Phosphate  (cytosol)
   Genes: WP_043870849.1

45. Formaldehyde glutathione ligase (spontaneous) (FALGTHLs), EC 4.4.1.22
   Formaldehyde + Reduced glutathione <-> Hydroxymethylglutathione  (cytosol)
   Genes: none (spontaneous)

46. Formaldehyde dehydrogenase (FALDH2), EC 1.1.1, 1.1.1.284
   Hydroxymethylglutathione + NAD+ <-> S-Formylglutathione + H+ + NADH  (cytosol)
   Genes: WP_043869178.1

47. S-Formylglutathione hydralase (SFGTHi), EC 3.1.2.12
   S-Formylglutathione + H2O -> Formate + Reduced glutathione + H+  (cytosol)
   Genes: WP_043869177.1

48. Glutathione oxidoreductase (GTHOr), EC 1.8.1.7
   Oxidized glutathione + H+ + NADPH <-> 2 Reduced glutathione + NADP+  (cytosol)
   Genes: WP_043870589.1

49. Glutamyl-tRNA synthetase (GLUTRS), EC 6.1.1.24
   ATP + L-Glutamate + TRNA (Glu) -> AMP + L-Glutamyl-tRNA(Glu) + Diphosphate  (cytosol)
   Genes: WP_043869208.1 or WP_043870665.1

50. Glutamyl-tRNA reductase (GLUTRR), EC 1.2.1.70
   L-Glutamyl-tRNA(Glu) + H+ + NADPH -> L-Glutamate 1-semialdehyde + NADP+ + TRNA (Glu)  (cytosol)

51. Glutamate-1-semialdehyde aminotransferase (G1SAT), EC 5.4.3.8
   L-Glutamate 1-semialdehyde <-> 5-Amino-4-oxopentanoate  (cytosol)

52. Porphobilinogen synthase (PPBNGS), EC 4.2.1.24
   2 5-Amino-4-oxopentanoate -> H+ + 2 H2O + Porphobilinogen  (cytosol)
   Genes: WP_043869860.1

53. Hydroxymethylbilane synthase (HMBS), EC 4.3.1.8
   H2O + 4 Porphobilinogen -> Hydroxymethylbilane + 4 Ammonium  (cytosol)
   Genes: WP_043871098.1

54. Uroporphyrinogen-III synthase (UPP3S), EC 4.2.1.75
   Hydroxymethylbilane -> H2O + Uroporphyrinogen III  (cytosol)
   Genes: WP_043869845.1

55. Uroporphyrinogen methyltransferase (UPP3MT), EC 2.1.1.107
   2 S-Adenosyl-L-methionine + Uroporphyrinogen III -> 2 S-Adenosyl-L-homocysteine + Dihydrosirohydrochlorin + H+  (cytosol)
   Genes: WP_043868303.1 or WP_043869845.1

56. Sirohydrochlorin dehydrogenase (NAD) (SHCHD2), EC 1.3.1.76
   Dihydrosirohydrochlorin + NAD+ -> H+ + NADH + Sirohydrochlorin  (cytosol)
   Genes: WP_043869845.1

57. Sirohydrochlorin ferrochelatase (SHCHF), EC 4.99.1.4
   Fe2+ + Sirohydrochlorin -> 3 H+ + Siroheme  (cytosol)
   Genes: WP_043869845.1

58. Uroporphyrinogen decarboxylase (uroporphyrinogen III) (UPPDC1), EC 4.1.1.37
   4 H+ + Uroporphyrinogen III -> 4 CO2 + Coproporphyrinogen III  (cytosol)
   Genes: WP_043871099.1

59. Coproporphyrinogen oxidase (O2 required) (CPPPGO), EC 1.3.3.3
   Coproporphyrinogen III + 2 H+ + O2 -> 2 CO2 + 2 H2O + Protoporphyrinogen IX  (cytosol)
   Genes: WP_052453496.1

60. Protoporphyrinogen oxidase (aerobic) (PPPGO), EC 1.3.3.4
   1.5 O2 + Protoporphyrinogen IX -> 3 H2O + Protoporphyrin  (cytosol)
   Genes: WP_043868086.1 or WP_043871713.1

61. Ferrochelatase (FCLT), EC 4.99.1.1
   Fe2+ + Protoporphyrin -> 2 H+ + Protoheme  (cytosol)
   Genes: WP_043871296.1

62. Oxygen Independent coproporphyrinogen-III oxidase (CPPPGO2), EC 1.3.99.22
   2 S-Adenosyl-L-methionine + Coproporphyrinogen III -> 2 CO2 + 2 5'-Deoxyadenosine + 2 L-Methionine + Protoporphyrinogen IX  (cytosol)
   Genes: WP_043868091.1 or WP_043871096.1

63. 5'-deoxyadenosine nuclosidase (5DOAN)
   5'-Deoxyadenosine + H2O -> 5'-deoxyribose + Adenine  (cytosol)

64. O-Phospho-4-hydroxy-L-threonine:2-oxoglutarate aminotransferase (OHPBAT), EC 2.6.1.52
   L-Glutamate + 2-Oxo-3-hydroxy-4-phosphobutanoate <-> 2-Oxoglutarate + O-Phospho-4-hydroxy-L-threonine  (cytosol)

65. 4-Hydroxy-L-threonine synthase (4HTHRS), EC 4.2.3.1
   H2O + O-Phospho-4-hydroxy-L-threonine -> 4-Hydroxy-L-threonine + Phosphate  (cytosol)
   Genes: WP_043868925.1

66. 4-Hydroxy-L-threonine kinase (4HTHRK), EC 2.7.1
   4-Hydroxy-L-threonine + ATP -> ADP + H+ + O-Phospho-4-hydroxy-L-threonine  (cytosol)

67. S-adenosylmethione:2-demthylmenaquinole methyltransferase (menaquinone 8) (AMMQLT8), EC 2.1.1.163
   2-Demethylmenaquinol 8 + S-Adenosyl-L-methionine -> S-Adenosyl-L-homocysteine + H+ + Menaquinol 8  (cytosol)
   Genes: WP_043871250.1

68. 4-amino-2-methyl-5-phosphomethylpyrimidine synthetase (AMPMS)
   5-amino-1-(5-phospho-D-ribosyl)imidazole + H2O -> 4-Amino-2-methyl-5-phosphomethylpyrimidine + 2 Formate + 4 H+  (cytosol)
   Genes: WP_043868507.1

69. Phosphomethylpyrimidine kinase (PMPK), EC 2.7.4.7
   4-Amino-2-methyl-5-phosphomethylpyrimidine + ATP -> 2-Methyl-4-amino-5-hydroxymethylpyrimidine diphosphate + ADP  (cytosol)
   Genes: WP_052453022.1

70. 2-Methyl-4-amino-5-hydroxymethylpyrimidine diphosphatase (2MAHMP)
   2-Methyl-4-amino-5-hydroxymethylpyrimidine diphosphate + H2O -> 4-Amino-2-methyl-5-phosphomethylpyrimidine + H+ + Phosphate  (cytosol)
   Genes: WP_043869234.1

71. 4-amino-2-methyl-5-phosphomethylpyrimidine synthetase (AMPMS2)
   5-amino-1-(5-phospho-D-ribosyl)imidazole + H2O + NAD+ -> 4-Amino-2-methyl-5-phosphomethylpyrimidine + 2 Formate + 3 H+ + NADH  (cytosol)
   Genes: WP_043868507.1

72. L-aspartate oxidase (ASPO3)
   L-Aspartate + Ubiquinone-8 -> H+ + Iminoaspartate + Ubiquinol-8  (cytosol)
   Genes: WP_043868867.1

73. L-aspartate oxidase (ASPO5), EC 1.5.99
   L-Aspartate + Fumarate -> H+ + Iminoaspartate + Succinate  (cytosol)
   Genes: WP_043868867.1

74. L-aspartate oxidase (ASPO6), EC 1.4.3.16
   L-Aspartate + O2 -> H+ + Hydrogen peroxide + Iminoaspartate  (cytosol)
   Genes: WP_043868867.1

75. Biotin synthase (ala-L producing) (BTS2)
   L-Cysteine + Dethiobiotin -> L-Alanine + Biotin + 2 H+  (cytosol)
   Genes: WP_043870080.1

76. Biotin synthase (BTS3r), EC 2.8.1.6
   Dethiobiotin + 2 Sulfur <-> Biotin + Hydrogen sulfide  (cytosol)

77. Biotin synthase (BTS4), EC 2.8.1.6
   S-Adenosyl-L-methionine + Dethiobiotin + Sulfur -> Biotin + 5'-Deoxyadenosine + H+ + L-Methionine  (cytosol)
   Genes: WP_043870080.1

78. Cyclic pyranopterin monophosphate synthase (CPMPS), EC 4.1.99.18
   GTP + H2O -> Cyclic pyranopterin monophosphate + Diphosphate  (cytosol)
   Genes: WP_043869210.1 and WP_043871902.1

79. Molybdopterin synthase (MPTS)
   Cyclic pyranopterin monophosphate + Cu2+ + 2 MoaD Protein with thiocarboxylate -> 5 H+ + 2 MoaD Protein with carboxylate + Molybdopterin  (cytosol)
   Genes: WP_043871182.1 and WP_043871183.1

80. Molybdopterin synthase sulfurylase (MPTSS)
   ATP + H+ + MoaD Protein with carboxylate -> MoaD Protein with bound AMP + Diphosphate  (cytosol)
   Genes: WP_074743314.1

81. MoaD sulfuration (nadh, assumed) (MOADSUx)
   IscS with bound sulfur + MoaD Protein with bound AMP + NADH -> AMP + IscS sulfur acceptor protein + MoaD Protein with thiocarboxylate + NAD+  (cytosol)

82. ISC Cysteine desulfuration (ICYSDS)
   L-Cysteine + IscS sulfur acceptor protein -> L-Alanine + IscS with bound sulfur  (cytosol)
   Genes: WP_043869714.1

83. Molybdopterin adenylyltransferase (MPTAT), EC 2.7.7.75
   ATP + H+ + Molybdopterin -> Adenylated molybdopterin + Diphosphate  (cytosol)
   Genes: WP_043871170.1

84. Bis-molybdenum cofactor synthase (BMOCOS)
   Molybdenum cofactor + Adenylated molybdopterin -> AMP + Bis-molybdenum cofactor + Cu2+  (cytosol)
   Genes: WP_043869209.1

85. Bis-molybdopterin guanine dinucleotide synthase (single GDP) (BMOGDS1)
   Bis-molybdenum cofactor + GTP + H+ -> Bis-molybdopterin mono-guanine dinucleotide + Diphosphate  (cytosol)
   Genes: WP_043868517.1

86. Bis-molybdopterin guanine dinucleotide synthase (BMOGDS2)
   Bis-molybdopterin mono-guanine dinucleotide + GTP + H+ -> Bis-molybdopterin guanine dinucleotide + Diphosphate  (cytosol)
   Genes: WP_043868517.1

87. Molybdenum cofactor synthase (MOCOS)
   2 H+ + Molybdate + Adenylated molybdopterin -> AMP + Cu2+ + H2O + Molybdenum cofactor  (cytosol)
   Genes: WP_043869209.1

88. 3,4-Dihydroxy-2-butanone-4-phosphate synthase (DB4PS), EC 4.1.99.12
   D-Ribulose 5-phosphate -> 3,4-dihydroxy-2-butanone 4-phosphate + Formate + H+  (cytosol)
   Genes: WP_043868241.1 or WP_043871857.1 or WP_052453147.1

89. Riboflavin synthase (RBFSa), EC 2.5.1.78
   4-(1-D-Ribitylamino)-5-aminouracil + 3,4-dihydroxy-2-butanone 4-phosphate -> 6,7-Dimethyl-8-(1-D-ribityl)lumazine + 2 H2O + Phosphate  (cytosol)
   Genes: WP_043870441.1

90. Riboflavin synthase (RBFSb), EC 2.5.1.9
   2 6,7-Dimethyl-8-(1-D-ribityl)lumazine -> 4-(1-D-Ribitylamino)-5-aminouracil + Riboflavin  (cytosol)
   Genes: WP_043870441.1 or WP_043870443.1

91. Riboflavin kinase (RBFK), EC 2.7.1.26
   ATP + Riboflavin -> ADP + FMN + H+  (cytosol)
   Genes: WP_043868359.1 or WP_043870703.1

92. FMN adenylyltransferase (FMNAT), EC 2.7.7.2
   ATP + FMN + H+ -> FAD + Diphosphate  (cytosol)
   Genes: WP_043870703.1

93. FMN reductase (FMNRx), EC 1.5.1.42
   FMN + H+ + NADH -> Reduced FMN + NAD+  (cytosol)
   Genes: WP_043868838.1 or WP_043869472.1 or WP_043869726.1 or WP_043870355.1

94. FMN reductase (FMNRx2), EC 1.5.1.39
   FMN + H+ + NADPH -> Reduced FMN + NADP+  (cytosol)
   Genes: WP_043868838.1 or WP_043869472.1 or WP_043870355.1

95. 1,4-dihydroxy-2-napthoyl-CoA synthase (DHNCOAS)
   H+ + O-Succinylbenzoyl-CoA -> 1,4-dihydroxy-2-napthoyl-CoA + H2O  (cytosol)
   Genes: WP_043872164.1

96. 1,4-dihydroxy-2-napthoyl-CoA thioesterase (DHNCOAT)
   1,4-dihydroxy-2-napthoyl-CoA + H2O -> CoA + 1,4-Dihydroxy-2-naphthoate + H+  (cytosol)
   Genes: WP_043868888.1

97. 1-Deoxy-D-xylulose kinase (DXYLK), EC 2.7.1
   ATP + 1-deoxy-D-xylulose -> ADP + 1-deoxy-D-xylulose 5-phosphate + H+  (cytosol)
   Genes: WP_043870125.1

98. Erythrose 4-phosphate dehydrogenase (E4PD), EC 1.2.1.72
   D-Erythrose 4-phosphate + H2O + NAD+ <-> 4-Phospho-D-erythronate + 2 H+ + NADH  (cytosol)
   Genes: WP_043869188.1

99. Erythronate 4-phosphate (4per) dehydrogenase (PERD), EC 1.1.1.290
   4-Phospho-D-erythronate + NAD+ <-> H+ + NADH + 2-Oxo-3-hydroxy-4-phosphobutanoate  (cytosol)
   Genes: WP_043867936.1

100. FAD reductase (FADRx), EC 1.5.1.45
   FAD + H+ + NADH -> FADH2 + NAD+  (cytosol)
   Genes: WP_043870982.1 or WP_043871282.1

101. GDP diphosphokinase (GDPDPK), EC 2.7.6.5
   ATP + GDP -> AMP + H+ + Guanosine 3',5'-bis(diphosphate)  (cytosol)
   Genes: WP_043868404.1

102. Guanosine-3',5'-bis(diphosphate) 3'-diphosphatase (PPGPPDP), EC 3.1.7.2
   H2O + Guanosine 3',5'-bis(diphosphate) -> GDP + Diphosphate  (cytosol)
   Genes: WP_043868404.1

103. Glutathione hydralase (periplasmic) (GTHRDHpp), EC 3.4.19, 3.4.19.13
   Reduced glutathione + H2O -> Cys-Gly + L-Glutamate  (periplasm)

104. GTP cyclohydrolase I (GTPCI), EC 3.5.4.16
   GTP + H2O -> 2-Amino-4-hydroxy-6-(erythro-1,2,3-trihydroxypropyl)dihydropteridine triphosphate + Formate + H+  (cytosol)
   Genes: WP_043868998.1 or WP_043870572.1

105. Dihydroneopterin triphosphate pyrophosphatase (DNTPPA), EC 3.6.1.67
   2-Amino-4-hydroxy-6-(erythro-1,2,3-trihydroxypropyl)dihydropteridine triphosphate + H2O -> Dihydroneopterin monophosphate + H+ + Diphosphate  (cytosol)
   Genes: WP_043867933.1 or WP_043867955.1 or WP_043868128.1 or WP_043868288.1 or WP_043871087.1 or WP_043872283.1

106. Dihydroneopterin monophosphate dephosphorylase (DNMPPA), EC 3.6.1.-
   Dihydroneopterin monophosphate + H2O -> Dihydroneopterin + Phosphate  (cytosol)
   Genes: WP_043867933.1 or WP_043867955.1 or WP_043869234.1 or WP_043871087.1 or WP_043872283.1

107. Dihydroneopterin aldolase reversible (DHNPA2r), EC 4.1.2.25
   Dihydroneopterin <-> 6-hydroxymethyl dihydropterin + Glycolaldehyde  (cytosol)
   Genes: WP_043868879.1 or WP_043870564.1

108. 6-hydroxymethyl-dihydropterin pyrophosphokinase (HPPK2), EC 2.7.6.3
   6-hydroxymethyl dihydropterin + ATP -> 6-hydroxymethyl-dihydropterin pyrophosphate + AMP + H+  (cytosol)
   Genes: WP_043871350.1

109. GTP cyclohydrolase II (25drapp) (GTPCII2), EC 3.5.4.25
   GTP + 3 H2O -> 2,5-Diamino-6-(ribosylamino)-4-(3H)-pyrimidinone 5'-phosphate + Formate + 2 H+ + Diphosphate  (cytosol)
   Genes: WP_043868241.1 or WP_043871857.1

110. Diaminohydroxyphosphoribosylaminopryrimidine deaminase (25drapp) (DHPPDA2), EC 3.5.4.26
   2,5-Diamino-6-(ribosylamino)-4-(3H)-pyrimidinone 5'-phosphate + H+ + H2O -> 5-Amino-6-(5'-phosphoribosylamino)uracil + Ammonium  (cytosol)
   Genes: WP_052453361.1

111. 5-amino-6-(5-phosphoribosylamino)uracil reductase (APRAUR), EC 1.1.1.193
   5-Amino-6-(5'-phosphoribosylamino)uracil + H+ + NADPH -> 5-Amino-6-(5'-phosphoribitylamino)uracil + NADP+  (cytosol)
   Genes: WP_052453361.1

112. Pyrimidine phosphatase (PMDPHT), EC 3.1.3.-
   5-Amino-6-(5'-phosphoribitylamino)uracil + H2O -> 4-(1-D-Ribitylamino)-5-aminouracil + Phosphate  (cytosol)

113. GTP diphosphokinase (GTPDPK), EC 2.7.6.5
   ATP + GTP -> AMP + Guanosine 3'-diphosphate 5'-triphosphate + H+  (cytosol)
   Genes: WP_043868404.1

114. Guanosine 3'-diphosphate 5'-triphosphate 3'-diphosphatase (GDPTPDP), EC 3.1.7.2
   Guanosine 3'-diphosphate 5'-triphosphate + H2O -> GTP + Diphosphate  (cytosol)
   Genes: WP_043868404.1

115. Hydroxyethylthiazole kinase (HETZK), EC 2.7.1.50
   4-Methyl-5-(2-hydroxyethyl)-thiazole + ATP -> 4-Methyl-5-(2-phosphoethyl)-thiazole + ADP + H+  (cytosol)
   Genes: WP_043870982.1

116. Hydroxymethylpyrimidine kinase (ATP) (HMPK1), EC 2.7.1.49
   4-Amino-5-hydroxymethyl-2-methylpyrimidine + ATP -> 4-Amino-2-methyl-5-phosphomethylpyrimidine + ADP + H+  (cytosol)
   Genes: WP_043870082.1 or WP_052453022.1

117. Isochorismate synthase (ICHORS), EC 5.4.4.2
   Chorismate <-> Isochorismate  (cytosol)

118. Isochorismatase (ICHORT), EC 3.3.2.1
   H2O + Isochorismate -> 2,3-Dihydro-2,3-dihydroxybenzoate + Pyruvate  (cytosol)
   Genes: WP_043869542.1

119. 2,3-dihydro-2,3-dihydroxybenzoate dehydrogenase (DHBD), EC 1.3.1.28
   2,3-Dihydro-2,3-dihydroxybenzoate + NAD+ <-> 2,3-Dihydroxybenzoate + H+ + NADH  (cytosol)
   Genes: WP_043868232.1

120. 2,3-dihydroxybenzoate adenylate synthase (DHBS), EC 2.7.7.58
   2,3-Dihydroxybenzoate + ATP + H+ -> (2,3-Dihydroxybenzoyl)adenylate + Diphosphate  (cytosol)
   Genes: WP_043869543.1

121. Enterochelin synthase (ENTCS_1)
   3 (2,3-Dihydroxybenzoyl)adenylate + 3 L-seryl-AMP -> 6 AMP + Enterochelin + 6 H+  (cytosol)

122. Lipoyl(octanoyl) transferase (LIPOCT)
   H+ + Octanoyl-ACP (n-C8:0ACP) -> Acyl carrier protein + Octanoate (protein bound)  (cytosol)
   Genes: WP_043870336.1

123. Lipoate synthase (LIPOS)
   [4Fe-4S] iron-sulfur cluster + 2 S-Adenosyl-L-methionine + H+ + NAD+ + Octanoate (protein bound) -> [2Fe-2S] iron-sulfur cluster + 2 5'-Deoxyadenosine + 2 Fe2+ + Lipoate (protein bound) + 2 L-Methionine + NADH  (cytosol)
   Genes: WP_043869623.1

124. Biotin synthase (BTS5)
   [2Fe-2S] iron-sulfur cluster + S-Adenosyl-L-methionine + Dethiobiotin -> [2Fe-1S] desulfurated iron-sulfur cluster + Biotin + 5'-Deoxyadenosine + H+ + L-Methionine  (cytosol)
   Genes: WP_043870080.1

125. SUF [2Fe-2S] regeneration (S2FE2SR)
   [2Fe-1S] desulfurated iron-sulfur cluster + ATP + H2O + SufBCD scaffold complex + SufSE with bound sulfur -> ADP + 5 H+ + Phosphate + SufBCD with bound [2Fe-2S] cluster + SufSE sulfur acceptor complex  (cytosol)
   Genes: WP_043869715.1 and WP_043869721.1 and WP_043869723.1 and WP_043871532.1 and WP_052453218.1

126. SUF [2Fe-2S] Synthesis II (S2FE2SS2)
   ATP + FADH2 + 2 Fe2+ + H2O + SufBCD with bound [2Fe-2S] cluster + 2 SufSE with bound sulfur -> ADP + FAD + 7 H+ + Phosphate + SufBCD with two bound [2Fe-2S] clusters + 2 SufSE sulfur acceptor complex  (cytosol)

127. SUF [4Fe-4S] Reduction (S4FE4SR)
   FADH2 + 2 H+ + SufBCD with two bound [2Fe-2S] clusters -> FAD + SufBCD with bound [4Fe-4S] cluster  (cytosol)
   Genes: WP_043869715.1 and WP_043869721.1 and WP_052453218.1

128. SUF [4Fe-4S] Transfer (S4FE4ST)
   4 H+ + SufBCD with bound [4Fe-4S] cluster -> [4Fe-4S] iron-sulfur cluster + SufBCD scaffold complex  (cytosol)
   Genes: WP_043869715.1 and WP_043869721.1 and WP_043870152.1 and WP_052453218.1

129. SUF Cysteine desulfuration (SCYSDS)
   L-Cysteine + SufSE sulfur acceptor complex -> L-Alanine + SufSE with bound sulfur  (cytosol)
   Genes: WP_043869723.1 and WP_043871532.1

130. SUF [2Fe-2S] Transfer (S2FE2ST)
   4 H+ + SufBCD with bound [2Fe-2S] cluster -> [2Fe-2S] iron-sulfur cluster + SufBCD scaffold complex  (cytosol)
   Genes: WP_043869715.1 and WP_043869721.1 and WP_043870152.1 and WP_052453218.1

131. 3-methyl-2-oxobutanoate hydroxymethyltransferase (MOHMT), EC 2.1.2.11
   3-Methyl-2-oxobutanoate + H2O + 5,10-Methylenetetrahydrofolate -> 2-Dehydropantoate + 5,6,7,8-Tetrahydrofolate  (cytosol)
   Genes: WP_043870835.1

132. 2-dehydropantoate 2-reductase (DPR), EC 1.1.1.169
   2-Dehydropantoate + H+ + NADPH -> NADP+ + (R)-Pantoate  (cytosol)
   Genes: WP_043870560.1

133. Pantothenate synthase (PANTS), EC 6.3.2.1
   Beta-Alanine + ATP + (R)-Pantoate -> AMP + H+ + (R)-Pantothenate + Diphosphate  (cytosol)
   Genes: WP_043870834.1

134. Pantothenate kinase (PNTK), EC 2.7.1.33
   ATP + (R)-Pantothenate -> D-4'-Phosphopantothenate + ADP + H+  (cytosol)
   Genes: WP_043870528.1

135. NAD diphosphatase (NADDP), EC 3.6.1.9
   H2O + NAD+ -> AMP + 2 H+ + NMN  (cytosol)
   Genes: WP_043869917.1 or WP_043871113.1

136. Nicotinamide-nucleotide adenylyltransferase (NMNAT), EC 2.7.7.18
   ATP + H+ + NMN -> NAD+ + Diphosphate  (cytosol)
   Genes: WP_043871922.1

137. NAD kinase (NADK), EC 2.7.1.23
   ATP + NAD+ -> ADP + H+ + NADP+  (cytosol)
   Genes: WP_043868639.1

138. NAD synthase (nh3) (NADS1), EC 6.3.1.5
   ATP + Deamino-NAD+ + Ammonium -> AMP + H+ + NAD+ + Diphosphate  (cytosol)
   Genes: WP_082033293.1

139. Nicotinamidase (NNAM), EC 3.5.1.19
   H2O + Nicotinamide -> Nicotinate + Ammonium  (cytosol)
   Genes: WP_043867923.1 or WP_043869452.1 or WP_043870083.1

140. Nicotinic acid mononucleotide pyrophosphorylase (NAMNPP), EC 6.3.4.21
   ATP + H2O + Nicotinate + 5-Phospho-alpha-D-ribose 1-diphosphate -> ADP + Nicotinate D-ribonucleotide + Phosphate + Diphosphate  (cytosol)
   Genes: WP_043867925.1

141. Naphthoate synthase (NPHS), EC 4.1.3.36
   O-Succinylbenzoyl-CoA -> CoA + 1,4-Dihydroxy-2-naphthoate  (cytosol)
   Genes: WP_043872151.1 or WP_043872164.1

142. Phosphopantothenoylcysteine decarboxylase (PPCDC), EC 4.1.1.36
   N-((R)-4-Phosphopantothenoyl)-L-cysteine + H+ -> CO2 + Pantetheine 4'-phosphate  (cytosol)
   Genes: WP_043870843.1

143. Pantetheine-phosphate adenylyltransferase (PTPATi), EC 2.7.7.3
   ATP + H+ + Pantetheine 4'-phosphate -> Dephospho-CoA + Diphosphate  (cytosol)
   Genes: WP_043869187.1

144. Dephospho-CoA kinase (DPCOAK), EC 2.7.1.24
   ATP + Dephospho-CoA -> ADP + CoA + H+  (cytosol)
   Genes: WP_043868083.1

145. (L-seryl)adenylate synthase (SERASr)
   ATP + H+ + L-Serine <-> Diphosphate + L-seryl-AMP  (cytosol)
   Genes: WP_043869541.1